Citric acid cycle in Corynebacterium kroppenstedtii DNF00591
Subsystem of AGORA2 Corynebacterium kroppenstedtii DNF00591, a genome-scale metabolic model of Corynebacterium kroppenstedtii DNF00591, version 2.01. It holds 19 reactions and 10 genes.

1. aconitase (half-reaction A, Citrate hydro-lyase) (ACONTa), EC 4.2.1.3
   Citrate <-> cis-Aconitate + Water  (cytosol)
   Genes: Corynebacterium_kroppenstedtii_DNF00591__.RAST.CDS.525 and unknown gene

2. aconitase (half-reaction B, Isocitrate hydro-lyase) (ACONTb), EC 4.2.1.3
   cis-Aconitate + Water <-> Isocitrate  (cytosol)
   Genes: unknown gene and Corynebacterium_kroppenstedtii_DNF00591__.RAST.CDS.525

3. Isocitrate lyase (ICL), EC 4.1.3.1
   Isocitrate -> glyoxylate + Succinate  (cytosol)
   Genes: Corynebacterium_kroppenstedtii_DNF00591__.RAST.CDS.2063

4. succinate dehydrogenase (SUCD1), EC 1.3.5.2
   Flavin adenine dinucleotide oxidized + Succinate <-> Flavin adenine dinucleotide reduced + Fumarate  (cytosol)
   Genes: unknown gene and Corynebacterium_kroppenstedtii_DNF00591__.RAST.CDS.2069 and Corynebacterium_kroppenstedtii_DNF00591__.RAST.CDS.2068

5. fumarate reductase (FRD2), EC 1.3.99.1
   Fumarate + Menaquinol 8 -> Menaquinone 8 + Succinate  (cytosol)
   Genes: Corynebacterium_kroppenstedtii_DNF00591__.RAST.CDS.2068 or (Corynebacterium_kroppenstedtii_DNF00591__.RAST.CDS.2069 and Corynebacterium_kroppenstedtii_DNF00591__.RAST.CDS.2068)

6. Malate dehydrogenase (menaquinone 8 as acceptor) (MDH3), EC 1.1.5.4
   L-malate + Menaquinone 8 -> Menaquinol 8 + Oxaloacetate  (cytosol)
   Genes: Corynebacterium_kroppenstedtii_DNF00591__.RAST.CDS.306

7. Malate Dehydrogenase (MDH), EC 1.1.1.299, 1.1.1.37
   L-malate + Nicotinamide adenine dinucleotide <-> proton + Nicotinamide adenine dinucleotide - reduced + Oxaloacetate  (cytosol)
   Genes: Corynebacterium_kroppenstedtii_DNF00591__.RAST.CDS.81

8. Oxaloacetate synthase, reversible (OAASr), EC 2.3.3.1, 2.3.3.3, 4.1.3.7
   Citrate + Coenzyme A + proton <-> Acetyl-CoA + Water + Oxaloacetate  (cytosol)
   Genes: Corynebacterium_kroppenstedtii_DNF00591__.RAST.CDS.898

9. succinate dehydrogenase (irreversible) (SUCDi), EC 1.3.5.2
   Ubiquinone-8 + Succinate -> Fumarate + Ubiquinol-8  (cytosol)
   Genes: Corynebacterium_kroppenstedtii_DNF00591__.RAST.CDS.2068 or (Corynebacterium_kroppenstedtii_DNF00591__.RAST.CDS.2068 and Corynebacterium_kroppenstedtii_DNF00591__.RAST.CDS.2069)

10. fumarate reductase (FRD3), EC 1.3.99.1
   2-Demethylmenaquinol 8 + Fumarate -> 2-Demethylmenaquinone 8 + Succinate  (cytosol)
   Genes: Corynebacterium_kroppenstedtii_DNF00591__.RAST.CDS.2068 or (Corynebacterium_kroppenstedtii_DNF00591__.RAST.CDS.2069 and Corynebacterium_kroppenstedtii_DNF00591__.RAST.CDS.2068)

11. fumarate reductase (FRD7), EC 1.3.99.1
   Fumarate + Ubiquinol-8 -> Ubiquinone-8 + Succinate  (cytosol)

12. Fumarase (FUM), EC 4.2.1.2
   Fumarate + Water <-> L-malate  (cytosol)
   Genes: Corynebacterium_kroppenstedtii_DNF00591__.RAST.CDS.1033

13. (S)-Malate:FAD oxidoreductase, irreversible (MALFADOi)
   Flavin adenine dinucleotide oxidized + L-malate -> Flavin adenine dinucleotide reduced + Oxaloacetate  (cytosol)
   Genes: Corynebacterium_kroppenstedtii_DNF00591__.RAST.CDS.306

14. Malate dehydrogenase (ubiquinone 8 as acceptor) (MDH2), EC 1.1.5.4
   L-malate + Ubiquinone-8 -> Oxaloacetate + Ubiquinol-8  (cytosol)
   Genes: Corynebacterium_kroppenstedtii_DNF00591__.RAST.CDS.306

15. malic enzyme (NAD) (ME1), EC 1.1.1.38
   L-malate + Nicotinamide adenine dinucleotide -> Carbon dioxide + Nicotinamide adenine dinucleotide - reduced + Pyruvate  (cytosol)
   Genes: Corynebacterium_kroppenstedtii_DNF00591__.RAST.CDS.995

16. succinate dehyrdogenase (SUCD4), EC 1.3.99.1
   Flavin adenine dinucleotide reduced + Ubiquinone-8 <-> Flavin adenine dinucleotide oxidized + Ubiquinol-8  (cytosol)
   Genes: Corynebacterium_kroppenstedtii_DNF00591__.RAST.CDS.2069 and Corynebacterium_kroppenstedtii_DNF00591__.RAST.CDS.2068

17. succinyl-CoA:enzyme N6-(dihydrolipoyl)lysine S-succinyltransferase, irreversible (r0556ci)
   dihydrolipoamide + Succinyl-CoA -> S-Succinyldihydrolipoamide + Coenzyme A  (cytosol)
   Genes: Corynebacterium_kroppenstedtii_DNF00591__.RAST.CDS.1103

18. 3-Carboxy-1-hydroxypropyl-ThPP:lipoamide (3CARLPDH), EC 1.2.4.2
   3-Carboxy-1-hydroxypropyl-ThPP + lipoamide <-> S-Succinyldihydrolipoamide + Thiamine diphosphate  (cytosol)
   Genes: Corynebacterium_kroppenstedtii_DNF00591__.RAST.CDS.1103

19. 2-oxoglutarate dehydrogenase (r0163c), EC 1.2.4.2
   2-Oxoglutarate + proton + Thiamine diphosphate -> 3-Carboxy-1-hydroxypropyl-ThPP + Carbon dioxide  (cytosol)
   Genes: Corynebacterium_kroppenstedtii_DNF00591__.RAST.CDS.1103